Phospholipid metabolism in Falseniella ignava CCUG 37419

Class: Lipid metabolism. Proteins placed by automatic annotation (unreviewed entries).

Member: acyl phosphate:glycerol-3-phosphate acyltransferase (EC 2.3.1.275). Genes: plsY (HMPREF9707_00557, K1MMI9)
  an acyl phosphate + sn-glycerol 3-phosphate = a 1-acyl-sn-glycero-3-phosphate + phosphate [RHEA:34075]
Member: phosphate acyltransferase (EC 2.3.1.274). Genes: plsX (HMPREF9707_00482, K1MNJ7)
  a fatty acyl-[ACP] + phosphate = an acyl phosphate + holo-[ACP] [RHEA:42292]
